# Amino acid metabolism > biosynthesis > shikimate family > phenylalanine and tyrosine > arogenate dehydratase (ADT)

Organism: Ceratophyllum demersum
Source: MapMan bin assignment (PLAZA 5.0)

Genes assigned to this bin (10):
- CDE01G0795
- CDE02G2024
- CDE02G2260
- CDE02G4561
- CDE05G2733
- CDE05G3422
- CDE06G2003
- CDE08G0576
- CDE09G0048
- CDE11G0805

Identifier: 4.1.5.2.4
Parent bin: Amino acid metabolism > biosynthesis > shikimate family > phenylalanine and tyrosine
